One subsystem of EMBL GEMs Acetobacterium dehalogenans DSM 11527, a genome-scale metabolic model of Acetobacterium dehalogenans DSM 11527: 41 reactions and 12 genes.
The model file names no subsystems; reactions are grouped by the subsystem or pathway that their identifiers have in BiGG, VMH, KEGG or MetaCyc, so a group may be only a fragment of its pathway.

reaction | equation | compartment | EC | gene rule | PMID
Acyl-CoA dehydrogenase (butanoyl-CoA) | Butanoyl-CoA + FAD <=> Crotonoyl-CoA + FADH2 | cytosol | 1.3.99.3 | - | -
3-hydroxyacyl-CoA dehydratase (3-hydroxybutanoyl-CoA) | (S)-3-Hydroxybutanoyl-CoA <=> Crotonoyl-CoA + H2O | cytosol | 4.2.1.55 | WP_026394033.1 | -
Acyl-CoA dehydrogenase (tetradecanoyl-CoA) | FAD + Tetradecanoyl-CoA (n-C14:0CoA) <=> FADH2 + Trans-Tetradec-2-enoyl-CoA | cytosol | 1.3.99.3 | - | -
3-cis-2-trans-enoyl-CoA isomerase | Tetradecenoyl-CoA (n-C14:1CoA) <=> Trans-Tetradec-2-enoyl-CoA | cytosol | 5.3.3.8 | WP_026394033.1 or WP_026394325.1 | -
3-hydroxyacyl-CoA dehydratase (3-hydroxytetradecanoyl-CoA) | (S)-3-Hydroxytetradecanoyl-CoA <=> H2O + Trans-Tetradec-2-enoyl-CoA | cytosol | 4.2.1.74 | WP_026394033.1 | -
Acyl-CoA dehydrogenase (hexadecanoyl-CoA) | FAD + Palmitoyl-CoA (n-C16:0CoA) <=> FADH2 + Trans-Hexadec-2-enoyl-CoA | cytosol | 1.3.99.3 | - | -
3-cis-2-trans-enoyl-CoA isomerase | Hexadecenoyl-CoA (n-C16:1CoA) <=> Trans-Hexadec-2-enoyl-CoA | cytosol | 5.3.3.8 | WP_026394033.1 or WP_026394325.1 | -
3-hydroxyacyl-CoA dehydratase (3-hydroxyhexadecanoyl-CoA) | (S)-3-Hydroxyhexadecanoyl-CoA <=> H2O + Trans-Hexadec-2-enoyl-CoA | cytosol | 4.2.1.74 | WP_026394033.1 | -
3-cis-2-trans-enoyl-CoA isomerase | Octadecenoyl-CoA (n-C18:1CoA) <=> Trans-Octadec-2-enoyl-CoA | cytosol | 5.3.3.8 | WP_026394033.1 or WP_026394325.1 | -
3-hydroxyacyl-CoA dehydratase (3-hydroxyoctadecanoyl-CoA) | (S)-3-Hydroxyoctadecanoyl-CoA <=> H2O + Trans-Octadec-2-enoyl-CoA | cytosol | 4.2.1.134 | WP_026394033.1 | -
3-hydroxyacyl-CoA dehydrogenase (acetoacetyl-CoA) | (S)-3-Hydroxybutanoyl-CoA + NAD+ => Acetoacetyl-CoA + H+ + NADH | cytosol | 1.1.1.35 | WP_026394325.1 | -
Acetyl-CoA C-acetyltransferase | 2 Acetyl-CoA <=> Acetoacetyl-CoA + CoA | cytosol | 2.3.1.9 | WP_026394036.1 | -
Acetyl-CoA C-acyltransferase (butanoyl-CoA) (r) | Acetyl-CoA + Butanoyl-CoA <=> 3-Oxohexanoyl-CoA + CoA | cytosol | 2.3.1.9 | WP_026394036.1 | -
3-hydroxyacyl-CoA dehydrogenase (3-oxohexanoyl-CoA) | 3-Oxohexanoyl-CoA + H+ + NADH <=> (S)-3-Hydroxyhexanoyl-CoA + NAD+ | cytosol | 1.1.1.35 | WP_026394035.1 | -
3-hydroxyacyl-CoA dehydratase (3-hydroxyhexanoyl-CoA) | (S)-3-Hydroxyhexanoyl-CoA <=> H2O + Trans-Hex-2-enoyl-CoA | cytosol | 4.2.1.74 | WP_026394033.1 | -
3-hydroxyacyl-CoA dehydrogenase (3-oxohexanoyl-CoA) | (S)-3-Hydroxyhexanoyl-CoA + NAD+ => 3-Oxohexanoyl-CoA + H+ + NADH | cytosol | 1.1.1.35 | WP_026394325.1 | -
Acetyl-CoA C-acyltransferase (hexanoyl-CoA) (r) | Acetyl-CoA + Hexanoyl-CoA (n-C6:0CoA) <=> 3-Oxooctanoyl-CoA + CoA | cytosol | 2.3.1.9 | WP_026394036.1 | -
3-hydroxyacyl-CoA dehydrogenase (3-oxooctanoyl-CoA) | 3-Oxooctanoyl-CoA + H+ + NADH <=> (S)-3-Hydroxyoctanoyl-CoA + NAD+ | cytosol | 1.1.1.35 | WP_026394035.1 | -
3-hydroxyacyl-CoA dehydrogenase (3-oxooctanoyl-CoA) | (S)-3-Hydroxyoctanoyl-CoA + NAD+ => 3-Oxooctanoyl-CoA + H+ + NADH | cytosol | 1.1.1.35 | WP_026394325.1 | -
Acetyl-CoA C-acyltransferase (octanoyl-CoA) (r) | Acetyl-CoA + Octanoyl-CoA (n-C8:0CoA) <=> 3-Oxodecanoyl-CoA + CoA | cytosol | 2.3.1.9 | WP_026394036.1 | -
3-hydroxyacyl-CoA dehydrogenase (3-oxodecanoyl-CoA) | 3-Oxodecanoyl-CoA + H+ + NADH <=> (S)-3-Hydroxydecanoyl-CoA + NAD+ | cytosol | 1.1.1.35 | WP_026394035.1 | -
3-hydroxyacyl-CoA dehydratase (3-hydroxydecanoyl-CoA) | (S)-3-Hydroxydecanoyl-CoA <=> Trans-Dec-2-enoyl-CoA + H2O | cytosol | 4.2.1.74 | WP_026394033.1 | -
Acyl-CoA dehydrogenase (decanoyl-CoA) | Decanoyl-CoA (n-C10:0CoA) + FAD <=> Trans-Dec-2-enoyl-CoA + FADH2 | cytosol | 1.3.99.3 | - | -
3-hydroxyacyl-CoA dehydrogenase (3-oxodecanoyl-CoA) | (S)-3-Hydroxydecanoyl-CoA + NAD+ => 3-Oxodecanoyl-CoA + H+ + NADH | cytosol | 1.1.1.35 | WP_026394325.1 | -
Acetyl-CoA C-acyltransferase (decanoyl-CoA) (r) | 3-Oxododecanoyl-CoA + CoA => Acetyl-CoA + Decanoyl-CoA (n-C10:0CoA) | cytosol | 2.3.1.9 | WP_026394036.1 | -
Acetyl-CoA C-acyltransferase (dodecanoyl-CoA) (r) | Acetyl-CoA + Dodecanoyl-CoA (n-C12:0CoA) <=> 3-Oxotetradecanoyl-CoA + CoA | cytosol | 2.3.1.9 | WP_026394036.1 | -
3-hydroxyacyl-CoA dehydrogenase (3-oxotetradecanoyl-CoA) | 3-Oxotetradecanoyl-CoA + H+ + NADH <=> (S)-3-Hydroxytetradecanoyl-CoA + NAD+ | cytosol | 1.1.1.35 | WP_026394035.1 | -
3-hydroxyacyl-CoA dehydrogenase (3-oxotetradecanoyl-CoA) | (S)-3-Hydroxytetradecanoyl-CoA + NAD+ => 3-Oxotetradecanoyl-CoA + H+ + NADH | cytosol | 1.1.1.35 | WP_026394325.1 | -
Acetyl-CoA C-acyltransferase (tetradecanoyl-CoA) (r) | Acetyl-CoA + Tetradecanoyl-CoA (n-C14:0CoA) <=> 3-Oxohexadecanoyl-CoA + CoA | cytosol | 2.3.1.9 | WP_026394036.1 | -
3-hydroxyacyl-CoA dehydrogenase (3-oxohexadecanoyl-CoA) | 3-Oxohexadecanoyl-CoA + H+ + NADH <=> (S)-3-Hydroxyhexadecanoyl-CoA + NAD+ | cytosol | 1.1.1.35 | WP_026394035.1 | -
3-hydroxyacyl-CoA dehydrogenase (3-oxohexadecanoyl-CoA) | (S)-3-Hydroxyhexadecanoyl-CoA + NAD+ => 3-Oxohexadecanoyl-CoA + H+ + NADH | cytosol | 1.1.1.35 | WP_026394325.1 | -
Acetyl-CoA carboxylase | Acetyl-CoA + ATP + Bicarbonate => ADP + H+ + Malonyl-CoA + Phosphate | cytosol | 6.4.1.2 | WP_026395812.1 and WP_026395813.1 and WP_026395814.1 and WP_026395816.1 | -
Malonyl-CoA-ACP transacylase | Acyl carrier protein + Malonyl-CoA <=> CoA + Malonyl-[acyl-carrier protein] | cytosol | 2.3.1.86 | WP_026395819.1 or (WP_026394766.1 and WP_026395819.1) | -
Beta-ketoacyl-ACP synthase | Acetyl-ACP + H+ + Malonyl-[acyl-carrier protein] => Acyl carrier protein + Acetoacetyl-ACP + CO2 | cytosol | 2.3.1.86 | WP_026395817.1 or WP_026395822.1 | -
Acetyl-CoA ACP transacylase | Acyl carrier protein + Acetyl-CoA <=> Acetyl-ACP + CoA | cytosol | 2.3.1.86 | WP_026395817.1 or WP_026395822.1 or (WP_026394766.1 and WP_026395822.1) | -
Beta-ketoacyl-ACP synthase (2) | Acetyl-CoA + H+ + Malonyl-[acyl-carrier protein] => Acetoacetyl-ACP + CO2 + CoA | cytosol | 2.3.1.180 | WP_026395817.1 or WP_026395822.1 | -
Malonyl-ACP decarboxylase | H+ + Malonyl-[acyl-carrier protein] => Acetyl-ACP + CO2 | cytosol | 4.1.1.87 | WP_026395817.1 or WP_026395822.1 | -
3-hydroxyacyl-CoA dehydrogenase (3-oxododecanoyl-CoA) | 3-Oxododecanoyl-CoA + H+ + NADH <=> (S)-3-Hydroxydodecanoyl-CoA + NAD+ | cytosol | 1.1.1.35 | WP_026394035.1 | -
3-hydroxyacyl-CoA dehydrogenase (3-oxododecanoyl-CoA) | (S)-3-Hydroxydodecanoyl-CoA + NAD+ => 3-Oxododecanoyl-CoA + H+ + NADH | cytosol | 1.1.1.35 | WP_026394325.1 | -
3-hydroxyacyl-CoA dehydrogenase (3-oxooctadecanoyl-CoA), peroxisomal | 3-Oxooctadecanoyl-CoA + H+ + NADH <=> (S)-3-Hydroxyoctadecanoyl-CoA + NAD+ | cytosol | 1.1.1.35 | - | -
3-hydroxyacyl-CoA dehydrogenase (3-oxooctadecanoyl-CoA) | (S)-3-Hydroxyoctadecanoyl-CoA + NAD+ => 3-Oxooctadecanoyl-CoA + H+ + NADH | cytosol | 1.1.1.35 | WP_026394325.1 | -

Subsystem: Membrane Lipid Metabolism